Adenosylcobalamin biosynthesis in Lampropedia hyalina DSM 16112

Class: Cofactor biosynthesis. Proteins placed by automatic annotation (unreviewed entries).

Sub-pathway: adenosylcobalamin from cob(II)yrinate a,c-diamide
Step 5 of 7: adenosylcobinamide-phosphate guanylyltransferase (EC 2.7.7.62); adenosylcobinamide kinase (EC 2.7.1.156). Genes: SAMN02745117_00937 (A0A1M4WX70)
  adenosylcob(III)inamide phosphate + GTP + H(+) = adenosylcob(III)inamide-GDP + diphosphate [RHEA:22712]
  adenosylcob(III)inamide + ATP = adenosylcob(III)inamide phosphate + ADP + H(+) [RHEA:15769]
  adenosylcob(III)inamide + GTP = adenosylcob(III)inamide phosphate + GDP + H(+) [RHEA:15765]
Step 7 of 7: adenosylcobinamide-GDP ribazoletransferase (EC 2.7.8.26). Genes: cobS (SAMN02745117_01373, A0A1M4Z3N4)
  alpha-ribazole + adenosylcob(III)inamide-GDP = adenosylcob(III)alamin + GMP + H(+) [RHEA:16049]
  alpha-ribazole 5'-phosphate + adenosylcob(III)inamide-GDP = adenosylcob(III)alamin 5'-phosphate + GMP + H(+) [RHEA:23560]

Not placed at a step:
Other members. Genes: cobD (SAMN02745117_01267, A0A1M4YLB3), cobQ (SAMN02745117_01880, A0A1M5BD68)
